One subsystem of AGORA2 Micrococcus luteus RIT305, a genome-scale metabolic model of Micrococcus luteus RIT305, version 2.01: 5 reactions and 5 genes.
Reactions are grouped by the subsystem they have in other AGORA2 strains.

1. Sulfite reductase (ferredoxin), EC 1.8.7.1
   3 Oxidized ferredoxin + 3 H2O + Hydrogen sulfide <=> 3 Reduced ferredoxin + 2 H+ + Sulfite  (cytoplasm)
   Genes: Micrococcus_luteus_RIT305__.RAST.CDS.229

2. AMP,sulfite:(FAD) oxidoreductase, EC 1.8.99.2
   AMP + FAD + 2 H+ + Sulfite <=> 5-adenylyl sulfate(2-) + FADH2  (cytoplasm)

3. Sulfate adenyltransferase, EC 2.7.7.4
   ATP + GTP + H2O + sulfate => 5-adenylyl sulfate(2-) + GDP + phosphate + Diphosphate  (cytoplasm)
   Genes: Micrococcus_luteus_RIT305__.RAST.CDS.231 and Micrococcus_luteus_RIT305__.RAST.CDS.232

4. AMP,sulfite:thioredoxin-disulfide oxidoreductase(adenosine-5-phosphosulfate-forming), EC 1.8.4.10
   H2O + Phosphoadenosine phosphosulfate + Reduced thioredoxin => AMP + 2 H+ + phosphate + Sulfite + Oxidized thioredoxin  (cytoplasm)
   Genes: Micrococcus_luteus_RIT305__.RAST.CDS.230 and Micrococcus_luteus_RIT305__.RAST.CDS.230

5. Thioredoxin reductase (EC 1.8.1.9)
   H+ + NADPH + Oxidized thioredoxin <=> NADP+ + Reduced thioredoxin  (cytoplasm)
   Genes: Micrococcus_luteus_RIT305__.RAST.CDS.2060

Genes: Micrococcus_luteus_RIT305__.RAST.CDS.229, Micrococcus_luteus_RIT305__.RAST.CDS.230, Micrococcus_luteus_RIT305__.RAST.CDS.231, Micrococcus_luteus_RIT305__.RAST.CDS.232, Micrococcus_luteus_RIT305__.RAST.CDS.2060

Subsystem: Sulfur metabolism